A KEGG organism pathway
Organism: Staphylococcus casei (Prokaryotes > Bacteria > Bacilli > Staphylococcus)
The steps and any description are KEGG's general ones. This genome's genes are matched to them by orthology.

## Reactions
  7-Methyl-3-oxo-6-octenoyl-CoA => 5-Methylhex-4-enoyl-CoA. 7-Methyl-3-oxo-6-octenoyl-CoA + CoA <=> 5-Methylhex-4-enoyl-CoA + Acetyl-CoA (R08091, EC 2.3.1.16). Catalysed by acetyl-CoA acyltransferase: QMO72_12840.
  5-Methyl-3-oxo-4-hexenoyl-CoA => 3-Methylcrotonyl-CoA. 5-Methyl-3-oxo-4-hexenoyl-CoA + CoA <=> 3-Methylcrotonyl-CoA + Acetyl-CoA (R08095, EC 2.3.1.16). Catalysed by acetyl-CoA acyltransferase: QMO72_12840.

The pathway described above: Pinene, camphor and geraniol degradation - Staphylococcus casei
KEGG pathway scaq00907
Class: Metabolism > Metabolism of terpenoids and polyketides
